A KEGG organism pathway
Organism: Capsulimonas corticalis (Prokaryotes > Bacteria > Armatimonadota > Capsulimonas)
The steps and any description are KEGG's general ones. This genome's genes are matched to them by orthology.

[Reaction sequence 1]
1) beta-D-Glucose 6-phosphate => D-Glucono-1,5-lactone 6-phosphate. beta-D-Glucose 6-phosphate + NADP+ <=> D-Glucono-1,5-lactone 6-phosphate + NADPH + H+ (R02736, EC 1.1.1.363, 1.1.1.49). Catalysed by glucose-6-phosphate 1-dehydrogenase: zwf (CCAX7_002210). Alternatively: beta-D-Glucose 6-phosphate + NAD+ <=> D-Glucono-1,5-lactone 6-phosphate + NADH + H+ (R10907, EC 1.1.1.363). Catalysed by glucose-6-phosphate 1-dehydrogenase: zwf.
2) D-Glucono-1,5-lactone 6-phosphate => 6-Phospho-D-gluconate. D-Glucono-1,5-lactone 6-phosphate + H2O <=> 6-Phospho-D-gluconate (R02035, EC 3.1.1.31). Catalysed by 6-phosphogluconolactonase: CCAX7_50450.
3) 6-Phospho-D-gluconate => D-Ribulose 5-phosphate. 6-Phospho-D-gluconate + NADP+ <=> D-Ribulose 5-phosphate + CO2 + NADPH + H+ (R01528, EC 1.1.1.44). Catalysed by 6-phosphogluconate dehydrogenase: gndA (CCAX7_002220), gnd (CCAX7_002230). Alternatively: 6-Phospho-D-gluconate + NAD+ <=> D-Ribulose 5-phosphate + CO2 + NADH + H+ (R10221, EC 1.1.1.343). Catalysed by 6-phosphogluconate dehydrogenase: gndA, gnd.
4) D-Ribulose 5-phosphate <=> D-Xylulose 5-phosphate (R01529, EC 5.1.3.1). Catalysed by ribulose-phosphate 3-epimerase: rpe (CCAX7_33110).
5) From the product of step 3: D-Ribulose 5-phosphate <=> D-Ribose 5-phosphate. D-Ribose 5-phosphate <=> D-Ribulose 5-phosphate (R01056, EC 5.3.1.6). Catalysed by ribose 5-phosphate isomerase A: rpiA (CCAX7_13060).
6) D-Ribose 5-phosphate + D-Xylulose 5-phosphate <=> Sedoheptulose 7-phosphate + D-Glyceraldehyde 3-phosphate. Sedoheptulose 7-phosphate + D-Glyceraldehyde 3-phosphate <=> D-Ribose 5-phosphate + D-Xylulose 5-phosphate (R01641, EC 2.2.1.1). Catalysed by transketolase: CCAX7_43310.
7) Sedoheptulose 7-phosphate + D-Glyceraldehyde 3-phosphate <=> D-Erythrose 4-phosphate + D-Fructose 6-phosphate (R08575, EC 2.2.1.2). Catalysed by transaldolase: tal_1 (CCAX7_14160), tal_2 (CCAX7_48260).
8) D-Erythrose 4-phosphate + D-Xylulose 5-phosphate <=> D-Fructose 6-phosphate + D-Glyceraldehyde 3-phosphate. D-Fructose 6-phosphate + D-Glyceraldehyde 3-phosphate <=> D-Erythrose 4-phosphate + D-Xylulose 5-phosphate (R01067, EC 2.2.1.1). Catalysed by transketolase: CCAX7_43310.
9) D-Fructose 6-phosphate <=> alpha-D-Glucose 6-phosphate. alpha-D-Glucose 6-phosphate <=> D-Fructose 6-phosphate (R13199, EC 5.3.1.9). Catalysed by glucose-6-phosphate isomerase: pgi (CCAX7_47510).
10) alpha-D-Glucose 6-phosphate <=> beta-D-Glucose 6-phosphate (R02739, EC 5.3.1.9). Catalysed by glucose-6-phosphate isomerase: pgi.

[Reaction sequence 2 (genes listed for only part of it)]
1) D-Ribulose 5-phosphate + Formaldehyde <=> D-arabino-Hex-3-ulose 6-phosphate. Reaction R05338. No gene is listed for this step.
2) D-arabino-Hex-3-ulose 6-phosphate <=> D-Fructose 6-phosphate. Reaction R05339. No gene is listed for this step.
3) D-Fructose 6-phosphate => D-Fructose 1,6-bisphosphate. ATP + D-Fructose 6-phosphate <=> ADP + D-Fructose 1,6-bisphosphate (R00756, EC 2.7.1.11). Catalysed by ATP-dependent phosphofructokinase / diphosphate-dependent phosphofructokinase: pfp (CCAX7_47230).
4) D-Fructose 1,6-bisphosphate <=> D-Glyceraldehyde 3-phosphate. D-Fructose 1,6-bisphosphate <=> Glycerone phosphate + D-Glyceraldehyde 3-phosphate (R01068, EC 4.1.2.13). Catalysed by fructose-bisphosphate aldolase, class I: CCAX7_29210; fructose-bisphosphate aldolase, class II: CCAX7_21090.

[Further reactions]
* D-Ribose 5-phosphate <=> 5-Phospho-alpha-D-ribose 1-diphosphate. ATP + D-Ribose 5-phosphate <=> AMP + 5-Phospho-alpha-D-ribose 1-diphosphate (R01049, EC 2.7.6.1). Catalysed by ribose-phosphate pyrophosphokinase: CCAX7_005180, CCAX7_25800.
* D-Xylulose 5-phosphate => D-Glyceraldehyde 3-phosphate. D-Xylulose 5-phosphate + Orthophosphate <=> Acetyl phosphate + D-Glyceraldehyde 3-phosphate + H2O (R01621, EC 4.1.2.9). Catalysed by xylulose-5-phosphate/fructose-6-phosphate phosphoketolase: CCAX7_26400.
* D-Fructose 6-phosphate <=> D-Fructose 1,6-bisphosphate. Diphosphate + D-Fructose 6-phosphate <=> Orthophosphate + D-Fructose 1,6-bisphosphate (R00764, EC 2.7.1.90). Catalysed by ATP-dependent phosphofructokinase / diphosphate-dependent phosphofructokinase: pfp.
* alpha-D-Glucose 6-phosphate <=> beta-D-Fructose 6-phosphate (R02740, EC 5.3.1.9). Catalysed by glucose-6-phosphate isomerase: pgi.
* D-Ribose <=> D-Ribose 5-phosphate. ATP + D-Ribose <=> ADP + D-Ribose 5-phosphate (R01051, EC 2.7.1.15). Catalysed by ribokinase: rbsK (CCAX7_38820).
* alpha-D-Ribose 1-phosphate <=> D-Ribose 5-phosphate (R01057, EC 5.4.2.2, 5.4.2.7). Catalysed by phosphoglucomutase: celB (CCAX7_58100); phosphopentomutase: deoB (CCAX7_31520).
* 2-Deoxy-D-ribose 1-phosphate <=> 2-Deoxy-D-ribose 5-phosphate (R02749, EC 5.4.2.7). Catalysed by phosphopentomutase: deoB.
* 2-Deoxy-D-ribose 5-phosphate <=> D-Glyceraldehyde 3-phosphate. 2-Deoxy-D-ribose 5-phosphate <=> D-Glyceraldehyde 3-phosphate + Acetaldehyde (R01066, EC 4.1.2.4). Catalysed by deoxyribose-phosphate aldolase: deoC (CCAX7_20440).
* Deoxyribose <=> 2-Deoxy-D-ribose 5-phosphate. 2-Deoxy-D-ribose 5-phosphate + ADP <=> Deoxyribose + ATP (R02750, EC 2.7.1.15). Catalysed by ribokinase: rbsK.

This pathway is Pentose phosphate pathway - Capsulimonas corticalis.
KEGG pathway ccot00030
Class: Metabolism > Carbohydrate metabolism

[Modules complete in this genome]
* Pentose phosphate pathway (Pentose phosphate cycle) (M00004)
* PRPP biosynthesis, ribose-5P => PRPP (M00005)
* Pentose phosphate pathway, oxidative phase, glucose-6P => ribulose-5P (M00006)
* Pentose phosphate pathway, non-oxidative phase, fructose-6P => ribose-5P (M00007)
